One subsystem of Gut microbiome atlas model msp_0922, a genome-scale metabolic model of unclassified Ruminococcaceae (metagenomic species pangenome msp_0922): 6 reactions.
The model file names no subsystems; reactions are grouped by the subsystem or pathway that their identifiers have in BiGG, VMH, KEGG or MetaCyc, so a group may be only a fragment of its pathway.

1. ATP:D-fructose-1-phosphate 6-phosphotransferase, EC 2.7.1.56
   ATP + D-fructose-1-phosphate => ADP + D-fructose-1,6-bisphosphate  (cytosol)

2. L-Fuculose-1-phosphate lactaldehyde-lyase, EC 4.1.2.17
   L-Fuculose1-phosphate <=> Glycerone-phosphate + L-Lactaldehyde  (cytosol)

3. D-Fructose 1-phosphate D-glyceraldehyde-3-phosphate-lyase, EC 4.1.2.13
   D-fructose-1-phosphate => Glycerone-phosphate + D-Glyceraldehyde  (cytosol)

4. rxn02313, EC 1.1.1.-
   NADPH + H+ + L-Sorbose 1P => NADP + Sorbitol 6-phosphate  (cytosol)

5. Protein-N(pai)-phosphohistidine:sugar N(pai)-phosphotransferase, EC 2.7.1.69
   H+ + D-Mannose + Protein N-pros-phosphohistidine => D-mannose-6-phosphate + Protein histidine  (cytosol)

6. D-Mannose 6-phosphate 1,6-phosphomutase, EC 5.4.2.8
   D-mannose-6-phosphate <=> D-Mannose1-phosphate  (cytosol)

Subsystem: Fructose and mannose metabolism